Prupe.6G255400 targets
Prunus persica, PlantRegMap

Method: promoter scan with the factor's binding motif, no further support

Genes with the motif in their promoter (363):
Prupe.1G004900, Prupe.1G007300, Prupe.1G010200, Prupe.1G015700, Prupe.1G020500, Prupe.1G022100, Prupe.1G022500, Prupe.1G024100, Prupe.1G026900, Prupe.1G027600, Prupe.1G042200, Prupe.1G044100, Prupe.1G045300, Prupe.1G070900, Prupe.1G080900, Prupe.1G106000, Prupe.1G106100, Prupe.1G108400, Prupe.1G115700, Prupe.1G116800, Prupe.1G122800, Prupe.1G142000, Prupe.1G149100, Prupe.1G153600, Prupe.1G166900,
Prupe.1G169500, Prupe.1G191200, Prupe.1G194800, Prupe.1G200700, Prupe.1G212900, Prupe.1G213300, Prupe.1G231900, Prupe.1G232600, Prupe.1G235500, Prupe.1G238300, Prupe.1G247700, Prupe.1G254000, Prupe.1G263400, Prupe.1G268200, Prupe.1G272000, Prupe.1G281500, Prupe.1G300200, Prupe.1G308200, Prupe.1G312500, Prupe.1G323100, Prupe.1G329300, Prupe.1G330700, Prupe.1G331300, Prupe.1G331500, Prupe.1G354300,
Prupe.1G363100, Prupe.1G365300, Prupe.1G370500, Prupe.1G394200, Prupe.1G398900, Prupe.1G406200, Prupe.1G412200, Prupe.1G422200, Prupe.1G423700, Prupe.1G434100, Prupe.1G434700, Prupe.1G434900, Prupe.1G443300, Prupe.1G448000, Prupe.1G451900, Prupe.1G454100, Prupe.1G460000, Prupe.1G462400, Prupe.1G464500, Prupe.1G466000, Prupe.1G467600, Prupe.1G467800, Prupe.1G499000, Prupe.1G499500, Prupe.1G507200,
Prupe.1G524900, Prupe.1G529000, Prupe.1G543600, Prupe.1G567400, Prupe.1G568800, Prupe.1G568900, Prupe.1G574000, Prupe.1G578800, Prupe.1G585000, Prupe.2G007700, Prupe.2G010900, Prupe.2G016800, Prupe.2G023600, Prupe.2G038100, Prupe.2G044500, Prupe.2G047600, Prupe.2G060000, Prupe.2G065900, Prupe.2G071800, Prupe.2G109200, Prupe.2G110500, Prupe.2G129100, Prupe.2G140800, Prupe.2G141900, Prupe.2G159500,
Prupe.2G161700, Prupe.2G182000, Prupe.2G185400, Prupe.2G193300, Prupe.2G196200, Prupe.2G214300, Prupe.2G223900, Prupe.2G230100, Prupe.2G252000, Prupe.2G275900, Prupe.2G281400, Prupe.2G284500, Prupe.2G285200, Prupe.2G288800, Prupe.2G290000, Prupe.2G299500, Prupe.2G308800, Prupe.2G315900, Prupe.2G317200, Prupe.2G321600, Prupe.2G324300, Prupe.2G326900, Prupe.3G001400, Prupe.3G007100, Prupe.3G007300,
Prupe.3G018800, Prupe.3G019500, Prupe.3G021800, Prupe.3G036700, Prupe.3G039500, Prupe.3G046700, Prupe.3G051900, Prupe.3G054300, Prupe.3G054700, Prupe.3G055500, Prupe.3G056600, Prupe.3G057400, Prupe.3G058400, Prupe.3G073500, Prupe.3G084100, Prupe.3G084400, Prupe.3G085100, Prupe.3G095600, Prupe.3G097000, Prupe.3G099600, Prupe.3G102500, Prupe.3G106000, Prupe.3G109900, Prupe.3G111200, Prupe.3G111400,
Prupe.3G111500, Prupe.3G123900, Prupe.3G133200, Prupe.3G136600, Prupe.3G152600, Prupe.3G162200, Prupe.3G168900, Prupe.3G179600, Prupe.3G182300, Prupe.3G186100, Prupe.3G189000, Prupe.3G197300, Prupe.3G215700, Prupe.3G233100, Prupe.3G240400, Prupe.3G258000, Prupe.3G258100, Prupe.3G269300, Prupe.3G285600, Prupe.3G285700, Prupe.3G309000, Prupe.3G310100, Prupe.4G007900, Prupe.4G012100, Prupe.4G023100,
Prupe.4G025700, Prupe.4G035000, Prupe.4G035700, Prupe.4G037200, Prupe.4G047000, Prupe.4G064700, Prupe.4G066900, Prupe.4G074500, Prupe.4G085100, Prupe.4G102100, Prupe.4G102800, Prupe.4G109100, Prupe.4G126200, Prupe.4G135700, Prupe.4G214500, Prupe.4G230500, Prupe.4G230600, Prupe.4G231600, Prupe.4G233800, Prupe.4G276400, Prupe.5G000300, Prupe.5G003200, Prupe.5G021500, Prupe.5G028800, Prupe.5G029400,
Prupe.5G035000, Prupe.5G038600, Prupe.5G052700, Prupe.5G053600, Prupe.5G056000, Prupe.5G065900, Prupe.5G070400, Prupe.5G072400, Prupe.5G074400, Prupe.5G087100, Prupe.5G099900, Prupe.5G100300, Prupe.5G117600, Prupe.5G117700, Prupe.5G118900, Prupe.5G119400, Prupe.5G126200, Prupe.5G138100, Prupe.5G138300, Prupe.5G143300, Prupe.5G156800, Prupe.5G165200, Prupe.5G170200, Prupe.5G172400, Prupe.5G173100,
Prupe.5G186400, Prupe.5G186900, Prupe.5G194200, Prupe.5G200300, Prupe.5G211400, Prupe.5G218700, Prupe.5G226400, Prupe.5G226600, Prupe.5G243100, Prupe.6G009400, Prupe.6G010900, Prupe.6G021300, Prupe.6G030300, Prupe.6G054900, Prupe.6G055100, Prupe.6G060000, Prupe.6G076800, Prupe.6G079100, Prupe.6G083000, Prupe.6G083600, Prupe.6G091300, Prupe.6G101200, Prupe.6G103600, Prupe.6G105500, Prupe.6G119500,
Prupe.6G121300, Prupe.6G121600, Prupe.6G121700, Prupe.6G141000, Prupe.6G147300, Prupe.6G164400, Prupe.6G192100, Prupe.6G192800, Prupe.6G201800, Prupe.6G243200, Prupe.6G249200, Prupe.6G250600, Prupe.6G255200, Prupe.6G255300, Prupe.6G263600, Prupe.6G273000, Prupe.6G280500, Prupe.6G285400, Prupe.6G296300, Prupe.6G325200, Prupe.6G335100, Prupe.6G342000, Prupe.6G342200, Prupe.6G347900, Prupe.6G348000,
Prupe.6G354600, Prupe.6G365300, Prupe.7G002200, Prupe.7G013300, Prupe.7G018000, Prupe.7G040100, Prupe.7G043800, Prupe.7G043900, Prupe.7G048900, Prupe.7G054300, Prupe.7G058200, Prupe.7G067300, Prupe.7G069500, Prupe.7G073400, Prupe.7G080900, Prupe.7G084500, Prupe.7G085400, Prupe.7G092600, Prupe.7G094500, Prupe.7G100900, Prupe.7G102200, Prupe.7G102500, Prupe.7G110300, Prupe.7G122600, Prupe.7G124800,
Prupe.7G126700, Prupe.7G143000, Prupe.7G147200, Prupe.7G150400, Prupe.7G163200, Prupe.7G174000, Prupe.7G181100, Prupe.7G182300, Prupe.7G183300, Prupe.7G186200, Prupe.7G192500, Prupe.7G193600, Prupe.7G193700, Prupe.7G201000, Prupe.7G202500, Prupe.7G207000, Prupe.7G212100, Prupe.7G223800, Prupe.7G223900, Prupe.7G237000, Prupe.7G257400, Prupe.7G263900, Prupe.7G270600, Prupe.8G002900, Prupe.8G011500,
Prupe.8G015200, Prupe.8G015700, Prupe.8G016900, Prupe.8G021300, Prupe.8G022800, Prupe.8G023300, Prupe.8G033400, Prupe.8G036800, Prupe.8G037700, Prupe.8G038400, Prupe.8G054200, Prupe.8G063100, Prupe.8G065400, Prupe.8G065500, Prupe.8G070800, Prupe.8G077500, Prupe.8G098600, Prupe.8G125300, Prupe.8G126500, Prupe.8G136500, Prupe.8G140000, Prupe.8G148500, Prupe.8G150300, Prupe.8G150700, Prupe.8G151700,
Prupe.8G156400, Prupe.8G162700, Prupe.8G163300, Prupe.8G164000, Prupe.8G169500, Prupe.8G202900, Prupe.8G205300, Prupe.8G220300, Prupe.8G224500, Prupe.8G251200, Prupe.8G253000, Prupe.8G270200, Prupe.I001200
